Isoprenoid biosynthesis in Pigmentiphaga H8

Genome GCF_003854895.1 (Betaproteobacteria); 11 of 18 orthologous groups present.

- GlpA, Glycerol-3-phosphate dehydrogenase (COG0578; EC 1.1.5.3): EGT29_RS22865 (WP_238160177.1, 537 aa)
- GpsA, Glycerol-3-phosphate dehydrogenase (COG0240; EC 1.1.1.94): EGT29_RS28615 (WP_192901848.1, 345 aa)
- Idi, Isopentenyldiphosphate isomerase (COG1443; EC 5.3.3.2): EGT29_RS01000 (WP_124687279.1, 281 aa)
- LldD, Isopentenyl-diphosphate delta-isomerase (COG1304; EC 5.3.3.2): EGT29_RS03300 (WP_124687681.1, 397 aa), EGT29_RS05165 (WP_124688009.1, 404 aa), EGT29_RS07755 (WP_124688474.1, 420 aa), EGT29_RS08500 (WP_124688611.1, 391 aa), EGT29_RS12545 (WP_124689317.1, 411 aa), EGT29_RS20715 (WP_124690748.1, 371 aa), EGT29_RS23150 (WP_202865561.1, 392 aa), EGT29_RS26110 (WP_124691733.1, 379 aa), EGT29_RS27015 (WP_124691899.1, 399 aa)
- Dxr, 1-deoxy-D-xylulose 5-phosphate reductoisomerase (COG0743; EC 1.1.1.267): EGT29_RS14845 (WP_124689713.1, 404 aa)
- IspA, Geranylgeranyl pyrophosphate synthase (COG0142; EC 2.5.1.10): EGT29_RS18555 (WP_238160473.1, 290 aa), EGT29_RS22900 (WP_124691148.1, 321 aa)
- IspD, 2-C-methyl-D-erythritol 4-phosphate cytidylyltransferase (COG1211; EC 2.7.7.60): EGT29_RS13120 (WP_124689419.1, 242 aa)
- IspE, 4-diphosphocytidyl-2-C-methyl-D-erythritol 2-phosphate synthase (COG1947; EC 2.7.1.148): EGT29_RS01625 (WP_124687389.1, 298 aa)
- IspF, 2-C-methyl-D-erythritol 2,4-cyclodiphosphate synthase (COG0245; EC 4.6.1.12): EGT29_RS13125 (WP_124689420.1, 183 aa)
- IspG, 4-hydroxy-3-methylbut-2-enyl diphosphate synthase IspG/GcpE (COG0821; EC 1.17.7.1;EC 1.17.7.3): EGT29_RS13405 (WP_124689467.1, 428 aa)
- IspH, 4-Hydroxy-3-methylbut-2-enyl diphosphate reductase IspH (COG0761; EC 1.17.7.4): EGT29_RS17985 (WP_124690258.1, 316 aa)
Not found in this genome: DAK1 (COG2376), GldA (COG0371), PksG (COG3425), HMG1 (COG1257), ERG12 (COG1577), ERG8 (COG3890), MVD1 (COG3407)
